KN538739.1_FG010 targets
Oryza longistaminata, PlantRegMap

Method: promoter scan with the factor's binding motif, no further support

Genes with the motif in their promoter (115):
AMDW01035713.1_FG001, AMDW01039317.1_FG001, AMDW01039466.1_FG001, AMDW01040812.1_FG002, AMDW01050749.1_FG001, AMDW01066110.1_FG001, KN538681.1_FG139, KN538686.1_FG178, KN538699.1_FG004, KN538704.1_FG011, KN538708.1_FG038, KN538710.1_FG016, KN538712.1_FG013, KN538712.1_FG020, KN538715.1_FG129, KN538734.1_FG012, KN538742.1_FG043, KN538760.1_FG010, KN538760.1_FG043, KN538794.1_FG031, KN538816.1_FG005, KN538816.1_FG041, KN538818.1_FG048, KN538838.1_FG019, KN538845.1_FG017,
KN538847.1_FG016, KN538852.1_FG046, KN538867.1_FG028, KN538881.1_FG013, KN538885.1_FG045, KN538889.1_FG009, KN538893.1_FG009, KN538904.1_FG014, KN538905.1_FG007, KN538926.1_FG006, KN538933.1_FG006, KN538946.1_FG017, KN538970.1_FG004, KN539007.1_FG006, KN539045.1_FG001, KN539063.1_FG004, KN539080.1_FG013, KN539095.1_FG003, KN539099.1_FG003, KN539194.1_FG015, KN539201.1_FG011, KN539220.1_FG006, KN539223.1_FG010, KN539225.1_FG005, KN539240.1_FG009,
KN539253.1_FG004, KN539302.1_FG019, KN539335.1_FG006, KN539359.1_FG003, KN539371.1_FG008, KN539411.1_FG008, KN539428.1_FG003, KN539447.1_FG006, KN539488.1_FG001, KN539521.1_FG009, KN539535.1_FG003, KN539573.1_FG006, KN539590.1_FG001, KN539600.1_FG006, KN539614.1_FG006, KN539631.1_FG004, KN539725.1_FG002, KN539728.1_FG008, KN539778.1_FG005, KN539817.1_FG007, KN539840.1_FG003, KN539865.1_FG006, KN539892.1_FG005, KN539921.1_FG001, KN539938.1_FG009,
KN539940.1_FG003, KN539971.1_FG003, KN539988.1_FG008, KN540110.1_FG001, KN540115.1_FG003, KN540196.1_FG004, KN540234.1_FG005, KN540327.1_FG001, KN540370.1_FG003, KN540434.1_FG005, KN540458.1_FG001, KN540588.1_FG002, KN540607.1_FG002, KN540640.1_FG002, KN540669.1_FG001, KN540732.1_FG001, KN540735.1_FG003, KN540790.1_FG007, KN540794.1_FG001, KN540818.1_FG001, KN540867.1_FG006, KN540898.1_FG001, KN540903.1_FG003, KN540940.1_FG004, KN541035.1_FG002,
KN541057.1_FG004, KN541144.1_FG003, KN541381.1_FG003, KN541438.1_FG006, KN541613.1_FG002, KN541622.1_FG003, KN541891.1_FG002, KN541939.1_FG001, KN542150.1_FG004, KN542783.1_FG001, KN542843.1_FG001, KN543996.1_FG001, KN544806.1_FG001, KN544877.1_FG001, KN546471.1_FG001
